Galactose metabolism in Glutamicibacter creatinolyticus

Class: Carbohydrate metabolism. Proteins placed by automatic annotation (unreviewed entries).

Member: UDP-glucose 4-epimerase (EC 5.1.3.2). Genes: GcLGCM259_1204 (A0A5B7WUM5)
  UDP-alpha-D-glucose = UDP-alpha-D-galactose [RHEA:22168]
